Lipoprotein biosynthesis (diacylglyceryl transfer) in Ktedonobacter racemifer DSM 44963

Class: Protein modification. Proteins placed by automatic annotation (unreviewed entries).

Member: phosphatidylglycerol--prolipoprotein diacylglyceryl transferase (EC 2.5.1.145). Genes: lgt (Krac_9539, D6TCM4), lgt (Krac_8754, D6TP66)
  L-cysteinyl-[prolipoprotein] + a 1,2-diacyl-sn-glycero-3-phospho-(1'-sn-glycerol) = an S-1,2-diacyl-sn-glyceryl-L-cysteinyl-[prolipoprotein] + sn-glycerol 1-phosphate + H(+) [RHEA:56712]
